MapMan bin: Solute transport > carrier-mediated transport > MFS superfamily > SP family > inositol transporter (INT)
Species: Malus domestica
Database: MapMan bin assignment (PLAZA 5.0)
Identifier: 24.2.2.1.3
Parent bin: Solute transport > carrier-mediated transport > MFS superfamily > SP family

Genes assigned to this bin (5):
MD04G1039400, MD05G1108700, MD05G1359700, MD05G1359900, MD10G1335500
